Tetrahydrofolylpolyglutamate biosynthesis in Phytophthora rubi

Class: Cofactor biosynthesis. Proteins placed by automatic annotation (unreviewed entries).

Member: tetrahydrofolate synthase (EC 6.3.2.17). Genes: PR003_g9494 (A0A6A3N6L9)
  (6S)-5,6,7,8-tetrahydrofolyl-(gamma-L-Glu)(n) + L-glutamate + ATP = (6S)-5,6,7,8-tetrahydrofolyl-(gamma-L-Glu)(n+1) + ADP + phosphate + H(+) [RHEA:10580]
